One subsystem of Gut microbiome atlas model msp_1858, a genome-scale metabolic model of unclassified Clostridiales 2 (metagenomic species pangenome msp_1858): 10 reactions.
The model file names no subsystems; reactions are grouped by the subsystem or pathway that their identifiers have in BiGG, VMH, KEGG or MetaCyc, so a group may be only a fragment of its pathway.

reaction | equation | compartment | EC | gene rule | PMID
Phosphoenolpyruvate:D-erythrose-4-phosphate | H2O + Phosphoenolpyruvate + D-Erythrose4-phosphate => Phosphate + H+ + DAHP | cytosol | 2.5.1.54, 4.1.2.15 | - | -
2-Dehydro-3-deoxy-D-arabino-heptonate 7-phosphate phosphate-lyase | DAHP => Phosphate + H+ + 5-Dehydroquinate | cytosol | 4.2.3.4, 4.6.1.3 | - | -
3-Dehydroquinate hydro-lyase | 5-Dehydroquinate => H2O + 3-Dehydroshikimate | cytosol | 4.2.1.10 | - | -
Shikimate:NADP+ 5-oxidoreductase | NADP + Shikimate <=> NADPH + H+ + 3-Dehydroshikimate | cytosol | 1.1.1.25, 1.1.1.282 | - | -
ATP:shikimate 3-phosphotransferase | ATP + Shikimate => ADP + 3-phosphoshikimate | cytosol | 2.7.1.71 | - | -
Phosphoenolpyruvate:3-phosphoshikimate | Phosphoenolpyruvate + 3-phosphoshikimate <=> Phosphate + H+ + 5-O--1-Carboxyvinyl-3-phosphoshikimate | cytosol | 2.5.1.19 | - | -
5-O-(1-Carboxyvinyl)-3-phosphoshikimate phosphate-lyase | 5-O--1-Carboxyvinyl-3-phosphoshikimate => Phosphate + H+ + Chorismate | cytosol | 4.2.3.5 | - | -
Chorismate pyruvate-lyase (amino-accepting) | NH3 + Chorismate => H2O + Pyruvate + H+ + Anthranilate | cytosol | 4.1.3.27 | - | -
Chorismate pyruvate-lyase (amino-accepting) | L-Glutamine + Chorismate => Pyruvate + L-Glutamate + H+ + Anthranilate | cytosol | 4.1.3.27 | - | -
1-(2-Carboxyphenylamino)-1-deoxy-D-ribulose-5-phosphate | H+ + 1-(2-carboxyphenylamino)-1-deoxyribulose 5-phosphate => H2O + CO2 + Indoleglycerol phosphate | cytosol | 4.1.1.48 | - | -

Subsystem: Phenylalanine, tyrosine and tryptophan biosynthesis